A KEGG organism pathway
Organism: Thalassomonas haliotis (Prokaryotes > Bacteria > other Gammaproteobacteria > Thalassomonas)
Derived from the reference map by orthology, which does not show that the pathway is active here.

Genes
H3N35_22175: peptidylprolyl isomerase [K03767; EC 5.2.1.8]

This pathway is Viral life cycle - HIV-1 - Thalassomonas haliotis.
KEGG pathway that03250
Class: Genetic Information Processing > Information processing in viruses
